One subsystem of AGORA2 Roseburia faecis M72, a genome-scale metabolic model of Roseburia faecis M72, version 2.01: 15 reactions and 12 genes.

reaction | equation | compartment | EC | gene rule | PMID
Methyltransferase | 5 Methyltetrahydropteroyltri L glutamate + S-Adenosyl-L-homocysteine + H+ <-> S-Adenosyl-L-methionine + Tetrahydropteroyltri L glutamate | cytosol | 2.1.1.- | M72_RS02830 | -
S-adenosylhomocysteine nucleosidase reversible | S-Adenosyl-L-homocysteine + H2O <-> Adenine + S-Ribosyl-L-homocysteine | cytosol | 3.2.2.9 | (M72_RS14595 or M72_RS01755) and (M72_RS14595 or M72_RS01755) | -
S-ribosylhomocysteine cleavage enzyme | S-Ribosyl-L-homocysteine -> 4,5-dihydroxy-2,3-pentanedione + L-homocysteine | cytosol | 4.4.1.21 | M72_RS01760 | -
O-Acetyl-L-homoserine acetate-lyase | O-Acetyl-L-homoserine + Reduced thioredoxin + thiosulfate(2-) <-> Acetate + H+ + L-homocysteine + Sulfite + Oxidized thioredoxin | cytosol | 2.5.1.49 | M72_RS01135 or M72_RS03910 | -
cysteine synthase (Thiosulfate) | O-Acetyl-L-serine + Reduced thioredoxin + thiosulfate(2-) <-> Acetate + L-cysteine + H+ + Sulfite + Oxidized thioredoxin | cytosol | 2.5.1.47 | M72_RS03220 | -
Cysteine Desulfhydrase | L-cysteine + H2O -> Hydrogen sulfide + Ammonium + Pyruvate | cytosol | 4.4.1.1 | M72_RS01385 | -
O-acetylhomoserine (thiol)-lyase | O-Acetyl-L-homoserine + Hydrogen sulfide -> Acetate + H+ + L-homocysteine | cytosol | 2.5.1.49 | M72_RS03910 or M72_RS01135 | -
5-MethyltetrahydrofolateL-homocysteine S-methyltransferase | 5-Methyltetrahydrofolate + L-homocysteine <-> H+ + L-methionine + 5,6,7,8-Tetrahydrofolate | cytosol | 2.1.1.13 | M72_RS01160 | -
Methionine Adenosyltransferase | ATP + H2O + L-methionine -> S-Adenosyl-L-methionine + phosphate + Diphosphate | cytosol | 2.5.1.6 | M72_RS15405 | -
5 methyltetrahydropteroyltriglutamate homocysteine S methyltransferase | 5 Methyltetrahydropteroyltri L glutamate + L-homocysteine -> L-methionine + Tetrahydropteroyltri L glutamate | cytosol | 2.1.1.14 | M72_RS02830 | -
cysteine synthase | O-Acetyl-L-serine + Hydrogen sulfide -> Acetate + L-cysteine + H+ | cytosol | 2.5.1.47 | M72_RS03220 | -
O-succinylhomoserine lyase (H2S), irreversible | Hydrogen sulfide + O-Succinyl-L-homoserine -> H+ + L-homocysteine + Succinate | cytosol | 4.2.99.9 | M72_RS01135 or M72_RS03910 | -
cystathionine b-lyase | L-cystathionine + H2O -> L-homocysteine + Ammonium + Pyruvate | cytosol | 4.4.1.8 | M72_RS01385 | -
homoserine O-succinyltransferase | L-homoserine + Succinyl-CoA -> CoA + O-Succinyl-L-homoserine | cytosol | 2.3.1.46 | M72_RS15840 | -
Serine acetyltransferase (EC 2.3.1.30) | Acetyl-CoA + L-serine -> O-Acetyl-L-serine + CoA | cytosol | 2.3.1.30 | M72_RS03860 | -

Subsystem: Methionine and cysteine metabolism